EMBL GEMs Chlamydia trachomatis 434 Bu: genome-scale metabolic model of Chlamydia trachomatis 434 Bu
Built automatically with CarveMe from the RefSeq genome (Machado et al. 2018, PMID 30192979).

The model has 800 reactions, 691 metabolites and 183 genes. Metabolites by compartment: cytosol 467, periplasm 119, extracellular space 105.
The model file names no subsystems; reactions are grouped by the subsystem or pathway that their identifiers have in BiGG, VMH, KEGG or MetaCyc, so a group may be only a fragment of its pathway.

Subsystems (reactions, genes):
- Glycerophospholipid metabolism: 127, 11
- Exchange and demand reactions: 103, 0
- Cell Envelope Biosynthesis: 83, 20
- Transport, Inner Membrane: 69, 11
- Cofactor and Prosthetic Group Biosynthesis: 48, 31
- Transport, Outer Membrane Porin: 43, 1
- Transport: 42, 22
- Nucleotide Salvage Pathway: 33, 13
- Alternate Carbon Metabolism: 22, 6
- Glycolysis / Gluconeogenesis: 20, 16
- Transport, extracellular: 19, 4
- Tyrosine, Tryptophan, and Phenylalanine Metabolism: 17, 11
- Lipopolysaccharide Biosynthesis / Recycling: 15, 11
- Inorganic Ion Transport and Metabolism: 11, 3
- Pentose phosphate pathway: 10, 8
- Membrane Lipid Metabolism: 9, 7
- Membrane Metabolism: 9, 0
- Cysteine Metabolism: 7, 7
- Reactions with no subsystem: 7, 3
- Threonine and Lysine Metabolism: 7, 4
- Fatty Acid Metabolism: 7, 0
- Folate Metabolism: 6, 1
- 4 hydroxyphenylacetate catabolism: 5, 1
- Purine and Pyrimidine Biosynthesis: 5, 3
- Transport, Outer Membrane: 5, 1
- Oxidative Phosphorylation: 4, 4
- Riboflavin metabolism: 3, 2
- Methionine Metabolism: 3, 0
- Vitamins and Cofactor Biosynthesis: 3, 2
- Valine, leucine, and isoleucine metabolism: 3, 2
- Citric Acid Cycle: 3, 3
- NAD Metabolism: 3, 1
- PHAs Metabolism: 2, 0
- Tyrosine metabolism: 2, 0
- Nucleotide Metabolism: 2, 2
- Glycine and Serine Metabolism: 2, 1
- Alanine and Aspartate Metabolism: 2, 3
- Aromatic Compound degradation: 2, 0
- Folate biosynthesis: 2, 1
- Lysine metabolism: 2, 1
- Fatty acid synthesis: 2, 0
- Amino Acid Metabolism: 2, 1
- Biomass and maintenance functions: 2, 2
- Gluconeogenesis: 2, 1
- Vitamins & Cofactor Biosynthesis: 1, 0
- Ubiquinone Biosynthesis: 1, 1
- Arginine and proline metabolism: 1, 1
- Phenylalanine, tyrosine and tryptophan biosynthesis: 1, 0
- Sulfur metabolism: 1, 0
- ARG transport: 1, 1
- Purine metabolism: 1, 0
- Pyrimidine metabolism: 1, 1
- Lysine biosynthesis: 1, 1
- Glycine, serine and threonine metabolism: 1, 0
- One carbon pool by folate: 1, 0
- Glutamate metabolism: 1, 0
- Putative Transporters: 1, 1
- Butanoate metabolism: 1, 0
- Terpenoid backbone biosynthesis: 1, 0
- Inositol phosphate metabolism: 1, 0
- Energy Metabolism: 1, 0
- Nucleotides and nucleic acids: 1, 0
- Nitrite metabolism: 1, 1
- TCA cycle: 1, 1
- Anaplerotic Reactions: 1, 1
- Propanoate metabolism: 1, 0
- Oxidoreduction of electron transfer metabolites: 1, 0
- Phosphate and sulfur: 1, 1
- Tryptophan metabolism: 1, 1

Biomass reaction Biomass reaction: 0.000215957 10-Formyltetrahydrofolate + 0.497466 L-Alanine + 0.000215957 S-Adenosyl-L-methionine + 0.286451 L-Arginine + 0.233442 L-Asparagine + 0.233442 L-Aspartate + 52.4155 ATP + 0.00504062 Calcium + 0.00504062 Chloride + 0.000557809 Coenzyme A + 9.68419e-05 Co2+ + 0.129292 CTP + 0.000686609 Cu2+ + 0.0886878 L-Cysteine + 0.0253397 DATP + 0.0261638 DCTP + 0.0261638 DGTP + 0.0253397 DTTP + 0.000215957 Flavin adenine dinucleotide oxidized + 0.00650293 Fe2+ + 0.00756142 Fe3+ + 0.254849 L-Glutamine + 0.254849 L-Glutamate + 0.59329 Glycine + 0.208303 GTP + 47.0666 H2O + 0.0917461 L-Histidine + 0.281354 L-Isoleucine + 0.189029 Potassium + 0.436303 L-Leucine + 0.332324 L-Lysine + 0.148832 L-Methionine + 0.00840103 Magnesium + 0.000215957 5,10-Methylenetetrahydrofolate + 0.000669178 Mn2+ + 9.68419e-05 Menaquinol 8 + 0.00177318 Nicotinamide adenine dinucleotide + 0.000432883 Nicotinamide adenine dinucleotide phosphate + 0.179414 L-Phenylalanine + 0.214074 L-Proline + 0.000215957 Pyridoxal 5'-phosphate + 0.000215957 Riboflavin + 0.208977 L-Serine + 0.004201 Sulfate + 0.000215957 5,6,7,8-Tetrahydrofolate + 0.000215957 Thiamine diphosphate + 0.245675 L-Threonine + 0.0550478 L-Tryptophan + 0.133541 L-Tyrosine + 0.0968419 Undecaprenyl-diphospho-N-acetylmuramoyl-(N-acetylglucosamine)-L-ala-D-glu-meso-2,6-diaminopimeloyl-D-ala-D-ala + 0.139553 UTP + 0.409798 L-Valine + 0.000330231 Zinc => 52.2462 ADP + 52.2462 H+ + 52.242 Phosphate + 0.749462 Diphosphate